Pyridoxal 5'-phosphate biosynthesis in Methanospirillum stamsii

Class: Cofactor biosynthesis. Proteins placed by automatic annotation (unreviewed entries).

Member: pyridoxal 5'-phosphate synthase (glutamine hydrolyzing) (EC 4.3.3.6). Genes: pdxS (DLD82_09605, A0A2V2MZC7)
  aldehydo-D-ribose 5-phosphate + D-glyceraldehyde 3-phosphate + L-glutamine = pyridoxal 5'-phosphate + L-glutamate + phosphate + 3 H2O + H(+) [RHEA:31507]
Member: pyridoxal 5'-phosphate synthase (glutamine hydrolyzing) (EC 4.3.3.6); glutaminase (EC 3.5.1.2). Genes: pdxT (DLD82_09610, A0A2V2N4P9)
  aldehydo-D-ribose 5-phosphate + D-glyceraldehyde 3-phosphate + L-glutamine = pyridoxal 5'-phosphate + L-glutamate + phosphate + 3 H2O + H(+) [RHEA:31507]
  L-glutamine + H2O = L-glutamate + NH4(+) [RHEA:15889]
